# scrg1
Organism: Xenopus tropicalis

Receptors in cell-cell communication lists:
1. LOC101733556: listed by ConnectomeDB2025; inferred from the human pair; PMID 24413464
2. cd36: listed by ConnectomeDB2025; inferred from the human pair; PMID 36178190